Archaeosine-tRNA biosynthesis in Haloferax sulfurifontis ATCC BAA-897

Class: tRNA modification. Proteins placed by automatic annotation (unreviewed entries).

Member: tRNA-guanine(15) transglycosylase (EC 2.4.2.48). Genes: tgtA (C441_16614, M0HXB7)
  guanosine(15) in tRNA + 7-cyano-7-carbaguanine = 7-cyano-7-carbaguanosine(15) in tRNA + guanine [RHEA:43164]
Other members. Genes: C441_16584 (M0HX02)
